# One carbon pool by folate - Luteibacter sp. E-22
KEGG pathway luz00670
Organism: Luteibacter sp. E-22 (Prokaryotes > Bacteria > other Gammaproteobacteria > Luteibacter)
Projected from a reference pathway through KEGG orthologs, so not all of it need apply to this organism.
Only part of this genome's gene assignments is listed here.
Class: Metabolism > Metabolism of cofactors and vitamins

[Reactions]
  Tetrahydrofolate <=> 5,10-Methylenetetrahydrofolate. 5,10-Methylenetetrahydrofolate + Glycine + H2O <=> Tetrahydrofolate + L-Serine (R00945, EC 2.1.2.1). Catalysed by glycine hydroxymethyltransferase: glyA (ACN9M2_15150).
  L-Methionine => S-Adenosyl-L-methionine. Orthophosphate + Diphosphate + S-Adenosyl-L-methionine <=> ATP + L-Methionine + H2O (R00177, EC 2.5.1.6). Catalysed by S-adenosylmethionine synthetase: metK (ACN9M2_02810).
  Tetrahydrofolate <=> 5,10-Methylenetetrahydrofolate. [Protein]-S8-aminomethyldihydrolipoyllysine + Tetrahydrofolate <=> Dihydrolipoylprotein + 5,10-Methylenetetrahydrofolate + Ammonia (R04125, EC 2.1.2.10). Catalysed by glycine cleavage system T protein (aminomethyltransferase): gcvT (ACN9M2_04005).
  5,10-Methenyltetrahydrofolate => Folinic acid. Folinic acid <=> 5,10-Methenyltetrahydrofolate + H2O (R02300, EC 2.1.2.10). Catalysed by glycine cleavage system T protein (aminomethyltransferase): gcvT.
